A KEGG organism pathway
Organism: Acetobacter orientalis (Prokaryotes > Bacteria > Alphaproteobacteria > Acetobacter)
Projected from a reference pathway through KEGG orthologs, so not all of it need apply to this organism.

[Interactions and regulation (reference wiring, genes placed by orthology)]
* AcetOri_orf01265 [raiI]/AcetOri_orf04004 [raiI] is linked to AcetOri_orf04006 [raiR] via N-Hexanoyl-L-homoserine lactone/N-Heptanoylhomoserine lactone/N-Octanoyl-L-homoserine lactone.
* AcetOri_orf04006 [raiR] induces expression of AcetOri_orf01265 [raiI]/AcetOri_orf04004 [raiI].
* Succinate semialdehyde inhibits AcetOri_orf00993 [blcR].

[Genes]
* AcetOri_orf01238: RNA-binding protein Hfq [K03666]
* AcetOri_orf00458: anthranilate synthase component I [K01657; EC 4.1.3.27]
* AcetOri_orf00455: glutamine amidotransferase [K01658; EC 4.1.3.27]
* AcetOri_orf00618: glycosyl transferase [K12990; EC 2.4.1.-]
* AcetOri_orf04659: 3-deoxy-7-phosphoheptulonate synthase [K01626; EC 2.5.1.54]
* AcetOri_orf00268p: conjugal transfer protein TrbG [K20532]
* AcetOri_orf01265: autoinducer synthesis protein [K20249; EC 2.3.1.184]
* AcetOri_orf04004: autoinducer synthesis protein [K20249; EC 2.3.1.184]
* AcetOri_orf04006: transcriptional regulator LuxR [K25873]
* AcetOri_orf02429: spermidine/putrescine ABC transporter substrate-binding protein [K02055]
* AcetOri_orf02427: spermidine/putrescine ABC transporter ATP-binding protein [K02052]
* AcetOri_orf00993: IclR family transcriptional regulator [K20539]
* AcetOri_orf02170: transcriptional regulator ferric uptake Fur [K09823]
* AcetOri_orf02172: transcriptional regulator ferric uptake Fur [K09823]
* AcetOri_orf01380: riboflavin biosynthesis protein RibD [K11752; EC 3.5.4.26, 1.1.1.193]
* AcetOri_orf02545: secretion system type I outer membrane efflux pump lipoprotein NodT [K18139]
* AcetOri_orf03172: RND transporter [K18139]
* AcetOri_orf05055: secretion protein [K18139]
* AcetOri_orf00104: ABC transporter oligopeptide permease [K02035]
* AcetOri_orf04296: peptide ABC transporter substrate-binding protein [K02035]
* AcetOri_orf02007: peptide ABC transporter permease [K02033]
* AcetOri_orf04295: ABC transporter permease [K02033]
* AcetOri_orf02005: peptide ABC transporter permease [K02034]
* AcetOri_orf04294: peptide ABC transporter permease [K02034]
* AcetOri_orf02008: ABC transporter ATP-binding protein [K02031]
* AcetOri_orf04293: ABC transporter ATP-binding protein [K02031]
* AcetOri_orf01715: membrane protein insertase YidC [K03217]
* AcetOri_orf03287: preprotein translocase subunit SecE [K03073]
* AcetOri_orf00462: preprotein translocase subunit SecG [K03075]
* AcetOri_orf05037: preprotein translocase subunit SecY [K03076]
* AcetOri_orf01318: preprotein translocase subunit YajC [K03210]
* AcetOri_orf02953: preprotein translocase subunit SecA [K03070; EC 7.4.2.8]
* AcetOri_orf03483: signal recognition particle-docking protein FtsY [K03110]
* AcetOri_orf01422: protein export cytoplasm chaperone protein [K03071]
* AcetOri_orf04088: preprotein translocase subunit SecB [K03071]
* AcetOri_orf01156: signal recognition particle protein [K03106; EC 3.6.5.4]
* AcetOri_orf01897: phospholipase C, phosphocholine-specific [K01114; EC 3.1.4.3]

The pathway described above: Quorum sensing - Acetobacter orientalis
KEGG pathway aot02024
Class: Cellular Processes > Cellular community - prokaryotes

Quorum sensing (QS) is a regulatory system that allows bacteria to share information about cell density and adjust gene expression accordingly. All QS bacteria produce and release chemical signal molecules called autoinducers (AIs) that increase in concentration as a function of cell density. The most commonly studied AIs belong to one of the following three categories: acylated homoserine lactones, also referred to as AI-1, used by Gram-negative bacteria; peptide signals, used by Gram-positive bacteria; and AI-2, used by both Gram-negative and Gram-positive bacteria. QS can be divided into at least 4 steps: production of AIs by the bacterial cell; release of AIs, either actively or passively, into the surrounding environment; recognition of AIs by specific receptors; and leading to changes in gene regulation once they exceed a threshold concentration. The processes controlled by QS include virulence, competence, conjugation, antibiotic production, motility, sporulation, and biofilm formation.
